Pyrimidine degradation in Roseinatronobacter S2

Genome GCF_029581395.1 (Alphaproteobacteria); 6 of 7 orthologous groups present.

- SsuD, Pyrimidine monooxygenase RutA (COG2141; EC 1.14.99.46): P8S53_RS00425 (WP_277805197.1, 335 aa), P8S53_RS01555 (WP_277805416.1, 1514 aa)
- PncA, Ureidoacrylate amidohydrolase (COG1335; EC 3.5.1.110): P8S53_RS01610 (WP_277805427.1, 198 aa), P8S53_RS04370 (WP_277805944.1, 188 aa), P8S53_RS10655 (WP_277803947.1, 254 aa), P8S53_RS10690 (WP_277803954.1, 241 aa)
- RidA, Enamine deaminase RidA (COG0251; EC 3.5.99.10): P8S53_RS01745 (WP_277805453.1, 124 aa), P8S53_RS02300 (WP_277805556.1, 154 aa), P8S53_RS02950 (WP_277805675.1, 162 aa), P8S53_RS02980 (WP_277805681.1, 130 aa), P8S53_RS04585 (WP_277805984.1, 123 aa), P8S53_RS04590 (WP_277805985.1, 121 aa), P8S53_RS16445 (WP_277805059.1, 134 aa), P8S53_RS18635 (WP_277806815.1, 135 aa), P8S53_RS19195 (WP_277806921.1, 141 aa)
- NfnB, Malonic semialdehyde reductase (COG0778; EC 1.1.1.298): P8S53_RS11855 (WP_277804175.1, 230 aa), P8S53_RS15635 (WP_277804905.1, 190 aa), P8S53_RS18660 (WP_277806820.1, 213 aa)
- YdfG, 3-hydroxy acid dehydrogenase (COG4221; 1.1.1.298;EC 1.1.1.381): P8S53_RS01585 (WP_277805422.1, 257 aa), P8S53_RS05495 (WP_306417832.1, 242 aa), P8S53_RS14070 (WP_277804598.1, 224 aa), P8S53_RS19375 (WP_277806953.1, 240 aa)
- RutF, NADH-flavin reductase (COG1853; EC 1.5.1.42): P8S53_RS06025 (WP_277806239.1, 199 aa), P8S53_RS06690 (WP_277806364.1, 201 aa)
Not found in this genome: UraA (COG2233)
